Tetrahydrofolate biosynthesis in Nitrospira defluvii

Class: Cofactor biosynthesis. Proteins placed by automatic annotation (unreviewed entries).

Sub-pathway: 2-amino-4-hydroxy-6-hydroxymethyl-7,8-dihydropteridine diphosphate from 7,8-dihydroneopterin triphosphate
Step 3 of 4: dihydroneopterin aldolase (EC 4.1.2.25). Genes: NIDE1532 (B3U4W0)
  7,8-dihydroneopterin = 6-hydroxymethyl-7,8-dihydropterin + glycolaldehyde [RHEA:10540]

Sub-pathway: 7,8-dihydrofolate from 2-amino-4-hydroxy-6-hydroxymethyl-7,8-dihydropteridine diphosphate and 4-aminobenzoate
Step 1 of 2: dihydropteroate synthase (EC 2.5.1.15). Genes: folP (NIDE2736, D8PGQ5)
  (7,8-dihydropterin-6-yl)methyl diphosphate + 4-aminobenzoate = 7,8-dihydropteroate + diphosphate [RHEA:19949]

Not placed at a step:
Other members. Genes: folK (NIDE0502, D8PAL8)
